MapMan bin: RNA biosynthesis > transcriptional regulation > transcription factor (AS2/LOB)
Species: Allium sativum
Database: MapMan bin assignment (PLAZA 5.0)
Identifier: 15.5.24
Parent bin: RNA biosynthesis > transcriptional regulation

Genes assigned to this bin (32):
- Asa0G02119
- Asa0G04763
- Asa1G00874
- Asa1G01054
- Asa1G02040
- Asa1G03181
- Asa1G03182
- Asa2G01242
- Asa2G02778
- Asa2G05613
- Asa2G05618
- Asa3G00409
- Asa3G01633
- Asa3G02792
- Asa3G03615
- Asa3G03617
- Asa3G04229
- Asa3G04815
- Asa3G05004
- Asa4G04873
- Asa5G02791
- Asa6G02715
- Asa6G03567
- Asa6G05277
- Asa6G05959
- Asa6G07087
- Asa7G03540
- Asa7G07265
- Asa8G00816
- Asa8G01959
- Asa8G02808
- Asa8G02885
